A KEGG organism pathway
Organism: Thiohalobacter thiocyanaticus (Prokaryotes > Bacteria > other Gammaproteobacteria > Thiohalobacter)
Genes are placed on KEGG's reference pathway by orthology. The organism may not use every step.

[Reaction sequence 1 (genes listed for only part of it)]
Step 1: L-Aspartate => 4-Phospho-L-aspartate. ATP + L-Aspartate <=> ADP + 4-Phospho-L-aspartate (R00480, EC 2.7.2.4). Catalysed by aspartate kinase: FOKN1_2423.
Step 2: 4-Phospho-L-aspartate => L-Aspartate 4-semialdehyde. L-Aspartate 4-semialdehyde + Orthophosphate + NADP+ <=> 4-Phospho-L-aspartate + NADPH + H+ (R02291, EC 1.2.1.11). Catalysed by aspartate-semialdehyde dehydrogenase: FOKN1_1550.
Step 3: L-Aspartate 4-semialdehyde <=> L-Homoserine. L-Homoserine + NAD+ <=> L-Aspartate 4-semialdehyde + NADH + H+ (R01773, EC 1.1.1.3). Catalysed by homoserine dehydrogenase: FOKN1_2034. Alternatively: L-Homoserine + NADP+ <=> L-Aspartate 4-semialdehyde + NADPH + H+ (R01775, EC 1.1.1.3). Catalysed by homoserine dehydrogenase: FOKN1_2034.
Step 4: L-Homoserine <=> O-Succinyl-L-homoserine. Succinyl-CoA + L-Homoserine <=> CoA + O-Succinyl-L-homoserine (R01777, EC 2.3.1.46). Catalysed by homoserine O-succinyltransferase/O-acetyltransferase: FOKN1_0741.
Step 5: O-Succinyl-L-homoserine => L-Cystathionine. Reaction R03260. No gene is listed for this step.
Step 6: From the product of step 3: L-Homoserine => O-Phospho-L-homoserine. Reaction R01771. No gene is listed for this step.
Step 7: O-Phospho-L-homoserine => L-Cystathionine. Reaction R13363. No gene is listed for this step.
Step 8: L-Cystathionine => L-Homocysteine. Reaction R01286. No gene is listed for this step.
Step 9: L-Homocysteine => L-Methionine. 5-Methyltetrahydrofolate + L-Homocysteine <=> Tetrahydrofolate + L-Methionine (R00946, EC 2.1.1.13). Catalysed by 5-methyltetrahydrofolate--homocysteine methyltransferase: FOKN1_0423. Alternatively: 5-Methyltetrahydropteroyltri-L-glutamate + L-Homocysteine <=> Tetrahydropteroyltri-L-glutamate + L-Methionine (R04405, EC 2.1.1.14). Catalysed by 5-methyltetrahydropteroyltriglutamate--homocysteine methyltransferase: FOKN1_1138.

[Reaction sequence 2 (genes listed for only part of it)]
Step 1: L-Methionine => S-Adenosyl-L-methionine. Orthophosphate + Diphosphate + S-Adenosyl-L-methionine <=> ATP + L-Methionine + H2O (R00177, EC 2.5.1.6). Catalysed by S-adenosylmethionine synthetase: FOKN1_2397, FOKN1_2986.
Step 2: S-Adenosyl-L-methionine => S-Adenosyl-L-homocysteine. S-Adenosyl-L-methionine + DNA cytosine <=> S-Adenosyl-L-homocysteine + 5-Methylcytosine in DNA (R04858, EC 2.1.1.37). Catalysed by DNA (cytosine-5)-methyltransferase 1: FOKN1_0153.
Step 3: S-Adenosyl-L-homocysteine => L-Homocysteine. S-Adenosyl-L-homocysteine + H2O <=> Adenosine + L-Homocysteine (R00192, EC 3.13.2.1). Catalysed by adenosylhomocysteinase: FOKN1_0888, FOKN1_2987, FOKN1_1623.
Step 4: L-Serine + L-Homocysteine => L-Cystathionine. Reaction R01290. No gene is listed for this step.

[Further reactions]
* S-Adenosyl-L-methionine => S-Adenosylmethioninamine. S-Adenosyl-L-methionine + H+ <=> S-Adenosylmethioninamine + CO2 (R00178, EC 4.1.1.50). Catalysed by S-adenosylmethionine decarboxylase: FOKN1_2930, FOKN1_1248.
* S-Adenosylmethioninamine => 5'-Methylthioadenosine. S-Adenosylmethioninamine + Putrescine <=> 5'-Methylthioadenosine + Spermidine (R01920, EC 2.5.1.16). Catalysed by spermidine synthase: FOKN1_0848, FOKN1_0097.
* 5'-Methylthioadenosine => S-Methyl-5-thio-D-ribose 1-phosphate. 5'-Methylthioadenosine + Orthophosphate <=> Adenine + S-Methyl-5-thio-D-ribose 1-phosphate (R01402, EC 2.4.2.28). Catalysed by purine-nucleoside/S-methyl-5'-thioadenosine phosphorylase / adenosine deaminase: FOKN1_2633.
* S-Methyl-5-thio-D-ribose 1-phosphate <=> S-Methyl-5-thio-D-ribulose 1-phosphate (R04420, EC 5.3.1.23). Catalysed by methylthioribose-1-phosphate isomerase: FOKN1_2188.
* L-Serine <=> O-Acetyl-L-serine. L-Serine + Acetyl-CoA <=> O-Acetyl-L-serine + CoA (R00586, EC 2.3.1.30). Catalysed by serine O-acetyltransferase: FOKN1_1226.
* 5'-Methylthioadenosine => 5'-S-Methyl-5'-thioinosine. 5'-Methylthioadenosine + H2O <=> 5'-S-Methyl-5'-thioinosine + Ammonia (R09660, EC 3.5.4.31). Catalysed by 5-methylthioadenosine/S-adenosylhomocysteine deaminase: FOKN1_2192.
* 5'-S-Methyl-5'-thioinosine => S-Methyl-5-thio-D-ribose 1-phosphate. 5'-S-Methyl-5'-thioinosine + Orthophosphate <=> Hypoxanthine + S-Methyl-5-thio-D-ribose 1-phosphate (R09668, EC 2.4.2.44). Catalysed by 5'-methylthioinosine phosphorylase: FOKN1_2126.
* S-Inosyl-L-homocysteine => S-Adenosyl-L-homocysteine. S-Adenosyl-L-homocysteine + H2O <=> S-Inosyl-L-homocysteine + Ammonia (R00193, EC 3.5.4.28). Catalysed by 5-methylthioadenosine/S-adenosylhomocysteine deaminase: FOKN1_2192.
* L-Homoserine => O-Acetyl-L-homoserine. Acetyl-CoA + L-Homoserine <=> CoA + O-Acetyl-L-homoserine (R01776, EC 2.3.1.31). Catalysed by homoserine O-succinyltransferase/O-acetyltransferase: FOKN1_0741.
* 2-Oxobutanoate <=> (S)-2-Aminobutanoate. (S)-2-Aminobutanoate + 2-Oxoglutarate <=> 2-Oxobutanoate + L-Glutamate (R10991, EC 2.6.1.42). Catalysed by branched-chain amino acid aminotransferase: FOKN1_0607.
* (S)-2-Aminobutanoate => gamma-L-Glutamyl-L-2-aminobutyrate. ATP + L-Glutamate + (S)-2-Aminobutanoate <=> ADP + Orthophosphate + gamma-L-Glutamyl-L-2-aminobutyrate (R10993, EC 6.3.2.2). Catalysed by glutamate---cysteine ligase: FOKN1_3004.
* gamma-L-Glutamyl-L-2-aminobutyrate => Ophthalmate. ATP + gamma-L-Glutamyl-L-2-aminobutyrate + Glycine <=> ADP + Orthophosphate + Ophthalmate (R10994, EC 6.3.2.3). Catalysed by glutathione synthase: FOKN1_3005.
* O-Succinyl-L-homoserine => L-Homocysteine. O-Succinyl-L-homoserine + Hydrogen sulfide <=> L-Homocysteine + Succinate (R01288, EC 2.5.1.-). Catalysed by O-succinylhomoserine sulfhydrylase: FOKN1_1565.
* 3-Sulfino-L-alanine => 3-Sulfinylpyruvate. 3-Sulfino-L-alanine + 2-Oxoglutarate <=> 3-Sulfinylpyruvate + L-Glutamate (R02619, EC 2.6.1.1). Catalysed by aspartate aminotransferase: FOKN1_2161.
* Mercaptopyruvate => Pyruvate. Mercaptopyruvate + Thioredoxin <=> Hydrogen sulfide + Pyruvate + Thioredoxin disulfide (R03105, EC 2.8.1.2). Catalysed by thiosulfate/3-mercaptopyruvate sulfurtransferase: FOKN1_2266, FOKN1_0892.
* L-Cysteine <=> Mercaptopyruvate. L-Cysteine + 2-Oxoglutarate <=> Mercaptopyruvate + Glutamate (R00896, EC 2.6.1.1). Catalysed by aspartate aminotransferase: FOKN1_2161.
* L-Cysteate <=> 3-Sulfopyruvate. L-Cysteate + 2-Oxoglutarate <=> 3-Sulfopyruvate + L-Glutamate (R02433, EC 2.6.1.1). Catalysed by aspartate aminotransferase: FOKN1_2161.
* O-Phospho-L-serine <=> 3-Phosphonooxypyruvate. O-Phospho-L-serine + 2-Oxoglutarate <=> 3-Phosphonooxypyruvate + L-Glutamate (R04173, EC 2.6.1.52). Catalysed by phosphoserine aminotransferase: FOKN1_2186.
* 3-Phosphonooxypyruvate <=> 3-Phospho-D-glycerate. 3-Phospho-D-glycerate + NAD+ <=> 3-Phosphonooxypyruvate + NADH + H+ (R01513, EC 1.1.1.95). Catalysed by D-3-phosphoglycerate dehydrogenase / 2-oxoglutarate reductase: FOKN1_2185.
* O-Acetyl-L-serine => S-Sulfo-L-cysteine. O-Acetyl-L-serine + Thiosulfate <=> S-Sulfo-L-cysteine + Acetate (R03132, EC 2.5.1.144). Catalysed by S-sulfo-L-cysteine synthase (O-acetyl-L-serine-dependent): FOKN1_1077.

The pathway described above: Cysteine and methionine metabolism - Thiohalobacter thiocyanaticus
KEGG pathway ttc00270
Class: Metabolism > Amino acid metabolism
